A KEGG organism pathway
Organism: Streptomyces roseirectus (Prokaryotes > Bacteria > Actinomycetota > Streptomyces)
The steps and any description are KEGG's general ones. This genome's genes are matched to them by orthology.

Interactions and regulation (reference wiring, genes placed by orthology):
  Vancomycin is linked to IAG44_39610 [vanSAc] (relation type not given).
  IAG44_39610 [vanSAc] activates IAG44_41940 [vanRAc] by phosphorylation.
  IAG44_41940 [vanRAc] induces expression of vanX/IAG44_33580 [vanX]/IAG44_02355 [vanX], vanH, vanA-Sc and IAG44_39600 [vanK].

Genes:
  IAG44_39610: HAMP domain-containing histidine kinase [K18351; EC 2.7.13.3]
  IAG44_41940: response regulator transcription factor [K18352]
  IAG44_33580: M15 family metallopeptidase [K08641; EC 3.4.13.22]
  vanX (IAG44_39580): D-Ala-D-Ala dipeptidase VanX [K08641; EC 3.4.13.22]
  IAG44_02355: dipeptidase [K08641; EC 3.4.13.22]
  IAG44_11215: D-alanine--D-alanine ligase [K01921; EC 6.3.2.4]
  alr (IAG44_15685): alanine racemase [K01775; EC 5.1.1.1]
  vanH (IAG44_39590): D-lactate dehydrogenase VanH [K18347; EC 1.1.1.-]
  vanA-Sc (IAG44_39585): D-alanine--(R)-lactate ligase VanA-Sc [K15739; EC 6.1.2.1]
  murF (IAG44_29760): UDP-N-acetylmuramoyl-tripeptide--D-alanyl-D-alanine ligase [K01929; EC 6.3.2.10]
  IAG44_39595: UDP-N-acetylmuramoyl-tripeptide--D-alanyl-D-alanine ligase [K01929; EC 6.3.2.10]
  IAG44_29765: phospho-N-acetylmuramoyl-pentapeptide-transferase [K01000; EC 2.7.8.13]
  murG (IAG44_29780): undecaprenyldiphospho-muramoylpentapeptide beta-N-acetylglucosaminyltransferase [K02563; EC 2.4.1.227]
  IAG44_39600: peptidoglycan bridge formation glycyltransferase FemA/FemB family protein [K18354]
  IAG44_28915: endonuclease/exonuclease/phosphatase family protein [K18353]
  IAG44_41935: endonuclease/exonuclease/phosphatase family protein [K18353]

Name of this pathway: Vancomycin resistance - Streptomyces roseirectus
KEGG pathway sroi01502
Class: Human Diseases > Drug resistance: antimicrobial

Modules complete in this genome:
  Vancomycin resistance, D-Ala-D-Lac type (M00651)
